Glycolysis/gluconeogenesis in Sneathia amnii SN35
Subsystem of AGORA2 Sneathia amnii SN35, a genome-scale metabolic model of Sneathia amnii SN35, version 2.01. It holds 31 reactions and 20 genes.

reaction | equation | compartment | EC | gene rule | PMID
6PHBG: 6-phospho-beta-glucosidase | H2O + Salicin 6-phosphate => 2-(Hydroxymethyl)phenol + D-Glucose 6-phosphate | cytosol | 3.2.1.86 | VC03_RS05485 | -
G6PI: alpha-D-Glucose 6-phosphate ketol-isomerase | D-Glucose 6-phosphate <=> beta-D-glucose 6-phosphate | cytosol | 5.3.1.9 | VC03_RS01280 | -
G6PI3: beta-D-Glucose 6-phosphate ketol-isomerase | beta-D-glucose 6-phosphate <=> D-Fructose 6-phosphate | cytosol | 5.3.1.9 | VC03_RS01280 | -
PFK: Phosphofructokinase | ATP + D-Fructose 6-phosphate => ADP + D-Fructose 1,6-bisphosphate + H+ | cytosol | 2.7.1.11 | pfkA | -
FBA: Fructose-Bisphosphate Aldolase | D-Fructose 1,6-bisphosphate <=> Dihydroxyacetone phosphate + Glyceraldehyde 3-phosphate | cytosol | 4.1.2.13 | VC03_RS02290 | -
TPI: Triose-Phosphate Isomerase | Dihydroxyacetone phosphate <=> Glyceraldehyde 3-phosphate | cytosol | 5.3.1.1 | tpiA | -
D_GLY3PRi: glyceraldehyde-3-phosphate dehydrogenase (NADP+) irreversible | Glyceraldehyde 3-phosphate + H2O + NADP+ => 3-Phospho-D-glycerate + 2 H+ + NADPH | cytosol | - | VC03_RS04795 | -
PGK: Phosphoglycerate Kinase | 3-Phospho-D-glycerate + ATP <=> 3-Phospho-D-glyceroyl phosphate + ADP | cytosol | 2.7.2.3 | VC03_RS05790 | -
GAPD: Glyceraldehyde-3-Phosphate Dehydrogenase | Glyceraldehyde 3-phosphate + NAD+ + phosphate <=> 3-Phospho-D-glyceroyl phosphate + H+ + NADH | cytosol | 1.2.1.12, 1.2.1.59 | gap | -
PGM: Phosphoglycerate Mutase | D-Glycerate 2-phosphate <=> 3-Phospho-D-glycerate | cytosol | 5.4.2.1, 5.4.2.11, 5.4.2.12 | gpmA | -
FBP: Fructose-Bisphosphatase | D-Fructose 1,6-bisphosphate + H2O => D-Fructose 6-phosphate + phosphate | cytosol | 3.1.3.11 | glpX | -
PGI: Glucose-6-Phosphate Isomerase | D-Glucose 6-phosphate <=> D-Fructose 6-phosphate | cytosol | 5.3.1.9 | VC03_RS01280 | -
PGMT: Phosphoglucomutase | D-Glucose 1-phosphate <=> D-Glucose 6-phosphate | cytosol | 5.4.2.2, 5.4.2.5, 5.4.2.8 | VC03_RS05330 | -
6PHBG2: Salicin 6 phosphate glucohydrolase | H2O + Salicin 6-phosphate => 2-(Hydroxymethyl)phenol + beta-D-glucose 6-phosphate | cytosol | 3.2.1.86 | VC03_RS05485 | -
AB6PGH: Arbutin 6-phosphate glucohydrolase | Arbutin 6-phosphate + H2O => D-Glucose 6-phosphate + Hydroquinone | cytosol | 3.2.1.86 | VC03_RS05485 | -
AB6PGH2: Arbutin 6-phosphate glucohydrolase | Arbutin 6-phosphate + H2O => beta-D-glucose 6-phosphate + Hydroquinone | cytosol | 3.2.1.86 | VC03_RS05485 | -
ALCD2x: alcohol dehydrogenase (ethanol) | Ethanol + NAD+ <=> Acetaldehyde + H+ + NADH | cytosol | 1.1.1.1, 1.1.1.71 | adhE | -
BGLA1: 6-phospho-beta-glucosidase | 6-Phospho-beta-D-glucosyl-(1,4)-D-glucose + H2O => D-Glucose 6-phosphate + D-glucose | cytosol | 3.2.1.86 | VC03_RS05485 | -
HEX1: Hexokinase (D-Glucose:ATP) | ATP + D-glucose => ADP + D-Glucose 6-phosphate + H+ | cytosol | 2.7.1.1, 2.7.1.2 | VC03_RS04790 | -
ENO: Enolase | D-Glycerate 2-phosphate <=> H2O + Phosphoenolpyruvate | cytosol | 4.2.1.11 | eno | -
PYK: Pyruvate Kinase | ADP + H+ + Phosphoenolpyruvate => ATP + Pyruvate | cytosol | 2.7.1.40 | pykF | -
LDH_L: L-Lactate Dehydrogenase | L-lactate + NAD+ <=> H+ + NADH + Pyruvate | cytosol | 1.1.1.27 | VC03_RS02410 | -
r0122: GTP:Pyruvate O2-Phosphotransferase | GDP + H+ + Phosphoenolpyruvate => GTP + Pyruvate | cytosol | 2.7.1.40 | pykF | -
r0280: DATP:Pyruvate O2-Phosphotransferase | dADP + H+ + Phosphoenolpyruvate => dATP + Pyruvate | cytosol | 2.7.1.40 | pykF | -
r0413: DATP:Pyruvate O2-Phosphotransferase | dGDP + H+ + Phosphoenolpyruvate => dGTP + Pyruvate | cytosol | 2.7.1.40 | pykF | -
FRUK: fructose-1-phosphate kinase | ATP + D-Fructose 1-phosphate => ADP + D-Fructose 1,6-bisphosphate + H+ | cytosol | 2.7.1.56 | pfkB | -
GLGC: glucose-1-phosphate adenylyltransferase | ATP + D-Glucose 1-phosphate + H+ => ADP alpha-D-glucoside(2-) + Diphosphate | cytosol | 2.7.7.27 | VC03_RS03445 | -
HEXb: ATPD-glucose 6-phosphotransferase | ATP + beta D-glucose => ADP + beta-D-glucose 6-phosphate + H+ | cytosol | 2.7.1.1 | VC03_RS04790 | -
PDHbr: pyruvate dehydrogenase (dihydrolipoamide) reversible | S-Acetyldihydrolipoamide + CoA <=> Acetyl-CoA + dihydrolipoamide | cytosol | 2.3.1.12 | VC03_RS00875 | -
PDHc: pyruvate dehydrogenase (dihydrolipoamide dehydrogenase) | dihydrolipoamide + NAD+ => H+ + lipoamide + NADH | cytosol | 1.8.1.4 | lpdA | -
PFK_2: Phosphofructokinase | ATP + D-Tagatose 6-phosphate => ADP + H+ + D-Tagatose 1,6-biphosphate | cytosol | 2.7.1.11 | pfkB or pfkA | -

Genes: VC03_RS05485, adhE, VC03_RS04795, eno, VC03_RS02290, glpX, pfkB, VC03_RS01280, gap, VC03_RS03445, VC03_RS04790, VC03_RS02410, VC03_RS00875, lpdA, pfkA, VC03_RS05790, gpmA, VC03_RS05330, pykF, tpiA